Spermidine biosynthesis in Streptomyces swartbergensis

Class: Amine and polyamine biosynthesis. Proteins placed by automatic annotation (unreviewed entries).

Sub-pathway: spermidine from putrescine
Step 1 of 1: spermidine synthase (EC 2.5.1.16). Genes: speE (CA983_42135, A0A243QS46)
  S-adenosyl 3-(methylsulfanyl)propylamine + putrescine = S-methyl-5'-thioadenosine + spermidine + H(+) [RHEA:12721]
